A KEGG organism pathway
Organism: Mus pahari (shrew mouse) (Eukaryotes > Animals > Mammals > Rodents)
Genes are placed on KEGG's reference pathway by orthology. The organism may not use every step.

Interactions and regulation (reference wiring, genes placed by orthology):
* Key: -> activation, -| inhibition, => induced expression, =| repressed expression, --- binding, -+- dissociation, ..> indirect effect, -/- lost interaction, ... state change.
* Irak4 --- Myd88; Irak1
* Irak1 phosphorylates Nfkbia
* Nfkbia --- Rel
* Fbxw11/Btrc -> Nfkbia (ubiquitination)
* Duox2/Duox1 -> Hydrogen peroxide
* Map3k4 -> Map2k3 (phosphorylation)
* Map2k3 -> Mapk11 group (Mapk11, Mapk12, Mapk13, Mapk14) (phosphorylation)
* Mapk11 group -> Atf2 (phosphorylation)
* Ube2d3 group (Ube2d3, Ube2d1, Ube2d4, Ube2d2, 110313641 [UBE2D], 110314009 [UBE2D], 110316544 [UBE2D], 110330589 [UBE2D]) --- Ube2v1 group (Ube2v1, Ube2v2, 110323491 [UBE2V], 110328456 [UBE2V]); 110321877 [BIRC2_3]/110327576 [BIRC2_3]/110328081 [BIRC2_3]
* Ube2v1 group --- Ube2n/110328103 [UBE2N]
* 110321877 [BIRC2_3]/110327576 [BIRC2_3]/110328081 [BIRC2_3] --- Ube2n/110328103 [UBE2N]
* 110321877 [BIRC2_3]/110327576 [BIRC2_3]/110328081 [BIRC2_3] --- Casp8 (ubiquitination)
* Casp8 --- Fadd
* Map3k7 -> Map2k7 (phosphorylation)
* Map3k7 --- Tab2
* Map2k7 -> Mapk8/Mapk10/Mapk9 (phosphorylation)
* Ikbkb -> Nfkb1 (phosphorylation)
* Faf1 -| Nfkb1

Genes:
* 110320687: peptidoglycan recognition protein [K01446]
* Pglyrp4 (110320694): peptidoglycan recognition protein [K01446]
* Pglyrp2 (110335832): peptidoglycan recognition protein [K01446]
* Pglyrp1 (110337054): peptidoglycan recognition protein [K01446]
* Fadd (110333124): FAS-associated death domain protein [K02373]
* Nfkb1 (110319789): nuclear factor NF-kappa-B p105 subunit isoform X1 [K02580]
* Fbxw11 (110331061): F-box/WD repeat-containing protein 11 isoform X1 [K03362]
* Btrc (110337956): F-box/WD repeat-containing protein 1A isoform X1 [K03362]
* Casp8 (110321675): caspase-8 isoform X1 [K04398; EC 3.4.22.61]
* Tab2 (110338176): LOW QUALITY PROTEIN: TGF-beta-activated kinase 1 and MAP3K7-binding protein 2 [K04404]
* Map3k7 (110338656): mitogen-activated protein kinase kinase kinase 7 isoform X1 [K04427; EC 2.7.11.25]
* Map3k4 (110338018): mitogen-activated protein kinase kinase kinase 4 isoform X1 [K04428; EC 2.7.11.25]
* Map2k7 (110336400): dual specificity mitogen-activated protein kinase kinase 7 isoform X1 [K04431; EC 2.7.12.2]
* Map2k3 (110331197): dual specificity mitogen-activated protein kinase kinase 3 [K04432; EC 2.7.12.2]
* Mapk8 (110325466): mitogen-activated protein kinase 8 isoform X1 [K04440; EC 2.7.11.24]
* Mapk10 (110330449): mitogen-activated protein kinase 10 isoform X1 [K04440; EC 2.7.11.24]
* Mapk9 (110332652): mitogen-activated protein kinase 9 isoform X1 [K04440; EC 2.7.11.24]
* Mapk11 (110334495): mitogen-activated protein kinase 11 isoform X1 [K04441; EC 2.7.11.24]
* Mapk12 (110334829): mitogen-activated protein kinase 12 isoform X1 [K04441; EC 2.7.11.24]
* Mapk13 (110337896): mitogen-activated protein kinase 13 [K04441; EC 2.7.11.24]
* Mapk14 (110337946): mitogen-activated protein kinase 14 isoform X1 [K04441; EC 2.7.11.24]
* Jun (110323252): transcription factor AP-1 [K04448]
* Atf2 (110317821): cyclic AMP-dependent transcription factor ATF-2 isoform X1 [K04450]
* Myd88 (110327862): myeloid differentiation primary response protein MyD88 [K04729]
* Irak1 (110313647): interleukin-1 receptor-associated kinase 1 isoform X1 [K04730; EC 2.7.11.1]
* Irak4 (110334455): interleukin-1 receptor-associated kinase 4 isoform X1 [K04733; EC 2.7.11.1]
* Nfkbia (110324484): NF-kappa-B inhibitor alpha [K04734]
* 110313641: ubiquitin-conjugating enzyme E2 D2-like [K06689; EC 2.3.2.23]
* 110314009: ubiquitin-conjugating enzyme E2 D4-like [K06689; EC 2.3.2.23]
* 110316544: ubiquitin-conjugating enzyme E2 D1-like [K06689; EC 2.3.2.23]
* Ube2d3 (110319790): LOW QUALITY PROTEIN: ubiquitin-conjugating enzyme E2 D3 [K06689; EC 2.3.2.23]
* Ube2d1 (110326564): ubiquitin-conjugating enzyme E2 D1 [K06689; EC 2.3.2.23]
* Ube2d4 (110330224): LOW QUALITY PROTEIN: ubiquitin-conjugating enzyme E2 D4 [K06689; EC 2.3.2.23]
* 110330589: ubiquitin-conjugating enzyme E2 D2B [K06689; EC 2.3.2.23]
* Ube2d2 (110332894): ubiquitin-conjugating enzyme E2 D2 [K06689; EC 2.3.2.23]
* Ikbkb (110336182): inhibitor of nuclear factor kappa-B kinase subunit beta isoform X1 [K07209; EC 2.7.11.10]
* Rel (110330736): proto-oncogene c-Rel [K09254]
* Ank2 (110319801): ankyrin-2 [K09255]
* Ube2n (110326372): ubiquitin-conjugating enzyme E2 N [K10580; EC 2.3.2.23]
* 110328103: ubiquitin-conjugating enzyme E2 N-like [K10580; EC 2.3.2.23]
* Ube2v1 (110317662): ubiquitin-conjugating enzyme E2 variant 1 isoform X1 [K10704]
* 110323491: ubiquitin-conjugating enzyme E2 variant 2-like isoform X1 [K10704]
* 110328456: ubiquitin-conjugating enzyme E2 variant 2-like [K10704]
* Ube2v2 (110329828): ubiquitin-conjugating enzyme E2 variant 2 [K10704]
* Duox2 (110318871): dual oxidase 2 [K13411; EC 1.6.3.1, 1.11.1.-]
* Duox1 (110318947): dual oxidase 1 [K13411; EC 1.6.3.1, 1.11.1.-]
* 110321877: baculoviral IAP repeat-containing protein 2 [K16060]
* 110327576: baculoviral IAP repeat-containing protein 2-like [K16060]
* 110328081: baculoviral IAP repeat-containing protein 3 [K16060]
* Faf1 (110323109): FAS-associated factor 1 [K20703]

Name of this pathway: Toll and Imd signaling pathway - Mus pahari (shrew mouse)
KEGG pathway mpah04624
Class: Organismal Systems > Immune system

Insects, such as Drosophila, have evolved complex mechanisms to combat microbial infection. TOLL and IMD pathways are responsible for the immune response that functions through the production of antimicrobial peptides (AMPs). The TOLL pathway mainly detects fungi, Gram-positive bacteria and virulence factors (proteases et al.). Activation of the TOLL pathway results in degradation of Cactus and localization of Dorsal and Dif to the nucleus. On the other hand, the IMD pathway responses to Gram-negative bacteria and leads to the activation of Relish. Dorsal, Dif and Relish induce the transcriptional up-regulation of AMPs in the nucleus.
